Organism: Actinidia chinensis

Inferred computationally, by protein orthology, from the curated rice pathway; names of forms and residue numbers follow that pathway's proteins.

Steps (the source gives no order; links and order are inferred where one step's product is used by another):

(1) NPR1/NH1 activated by SA and Cu2+
Inputs: Cu2+ + ST + Homologues of OsNH1/NPR1 like (OS01G0194300)
Outputs: activated NPR1/NH1
Location: cytosol
Where:
  ST = salicylate
  Homologues of OsNH1/NPR1 like (OS01G0194300) = any of CEY00_Acc09837, CEY00_Acc00932
  activated NPR1/NH1 = complex of Cu2+, ST, Homologues of OsNH1/NPR1 like (OS01G0194300)
Followed by: step 2

(2) Nuclear uptake of activated NPR1/NH1
Inputs: activated NPR1/NH1 [cytosol]
Outputs: activated NPR1/NH1 [nucleoplasm]
Followed by: step 3

(3) TGA2/4 like binds activated NPR1/NH1
Inputs: activated NPR1/NH1 + TGA2/4 like
Outputs: TGA/activated NPR1
Location: nucleoplasm
Where:
  TGA2/4 like = any of Homologues of OS03G0318600, Homologues of OS01G0808100, Homologues of OS01G0859500
  Homologues of OS03G0318600 = any of CEY00_Acc02191, CEY00_Acc03906, CEY00_Acc32391, CEY00_Acc30325
  Homologues of OS01G0808100 = any of CEY00_Acc02191, CEY00_Acc30325, CEY00_Acc03906
  Homologues of OS01G0859500 = any of CEY00_Acc30057, CEY00_Acc32113, CEY00_Acc21517, CEY00_Acc26228
  TGA/activated NPR1 = complex of activated NPR1/NH1, TGA2/4 like
Followed by: step 4

(4) SSN2 binds TGA/activated NPR1
Inputs: CEY00_Acc21070 + TGA/activated NPR1
Outputs: TGA/NPR1/SSN2 complex
Location: nucleoplasm
Where:
  TGA/NPR1/SSN2 complex = complex of TGA/activated NPR1, CEY00_Acc21070

(5) Formation of EDS1/PAD4 complex
Inputs: Homologues of PAD4/EDS1 (OS11G0195500) + Homologues of PAD4/EDS1 (Os09g0392100)
Outputs: EDS1/PAD4 complex
Location: cytosol
Activated by: ST
Where:
  Homologues of PAD4/EDS1 (OS11G0195500) = any of CEY00_Acc05453, CEY00_Acc08006
  Homologues of PAD4/EDS1 (Os09g0392100) = any of CEY00_Acc29818, CEY00_Acc18178
  EDS1/PAD4 complex = complex of Homologues of PAD4/EDS1 (OS11G0195500), Homologues of PAD4/EDS1 (Os09g0392100)
Followed by: step 6

(6) Nuclear uptake of EDs1/PAD4 complex
Inputs: EDS1/PAD4 complex [cytosol]
Outputs: EDS1/PAD4 complex [nucleoplasm]
Followed by: step 7

(7) Transcription of ICS1(Os09g0361500)
Outputs: CEY00_Acc21955
Location: nucleoplasm
Activated by: activated CaM/CBP60g/SARD1 complex | EDS1/PAD4 complex | CPK5/Ca2+/WRKY complex
Inhibited by: activated CaM/CBP60a complex
Where:
  activated CaM/CBP60g/SARD1 complex = complex of Homologues of Os02g0177800, Homologues of OS01G0134700, CaM/Ca2+
  Homologues of Os02g0177800 = any of CEY00_Acc17382, CEY00_Acc18576, CEY00_Acc09602, CEY00_Acc20140
  Homologues of OS01G0134700 = any of CEY00_Acc29251, CEY00_Acc21836, CEY00_Acc26596
  CaM/Ca2+ = complex of Ca2+, Ghost homologue of CaM
  activated CaM/CBP60a complex = complex of Homologues of Os03g0436300, CaM/Ca2+
  Homologues of Os03g0436300 = any of CEY00_Acc26730, CEY00_Acc29814, CEY00_Acc21988, CEY00_Acc29812
  CPK5/Ca2+/WRKY complex = complex of CPK5/Ca2+ complex, Homologues of Os06g0649000
  CPK5/Ca2+ complex = complex of Homologues of OS02G0685900, Ca2+
  Homologues of OS02G0685900 = any of CEY00_Acc10875, CEY00_Acc16341, CEY00_Acc16363, CEY00_Acc16340, CEY00_Acc07206
  Homologues of Os06g0649000 = any of CEY00_Acc29560, CEY00_Acc09988, CEY00_Acc22438, CEY00_Acc17926, CEY00_Acc22439, CEY00_Acc26893, CEY00_Acc22141

(8) Cu2+ Salicylic acid activate NPR3/NPR4
Inputs: Homologues of OsNH3/OsNH2/NPR3/NPR4 Like (OS01G0767900) + Cu2+ + ST
Outputs: activated NPR3/NPR4
Location: cytosol
Where:
  Homologues of OsNH3/OsNH2/NPR3/NPR4 Like (OS01G0767900) = any of CEY00_Acc26536, CEY00_Acc21764, CEY00_Acc15406
  activated NPR3/NPR4 = complex of Cu2+, ST, Homologues of OsNH3/OsNH2/NPR3/NPR4 Like (OS01G0767900)
Followed by: step 9

(9) Proteasomal degradation of OsNH1/NPR1 like
Inputs: Homologues of OsNH1/NPR1 like (OS01G0194300)
Location: cytosol
Activated by: activated NPR3/NPR4

(10) Transcription of HSF1
Outputs: Homologues of HSF1 (Os04g0568700)
Location: nucleoplasm
Activated by: Phosphorylated WRKY 45
Where:
  Homologues of HSF1 (Os04g0568700) = any of CEY00_Acc23145, CEY00_Acc23154

(11) Transcription of WRKY42
Outputs: Homologues of WRKY42
Location: nucleoplasm
Where:
  Homologues of WRKY42 = any of CEY00_Acc10027, CEY00_Acc22393

(12) SA binds and activates OsMPK6
Inputs: ST + Homologues of MPK6(Os10g0533600)
Outputs: activated MPK6
Location: cytosol
Where:
  Homologues of MPK6(Os10g0533600) = any of CEY00_Acc28823, CEY00_Acc16412, CEY00_Acc16411
  activated MPK6 = complex of ST, Homologues of MPK6(Os10g0533600)

(13) Homologous recombination DNA repair (BRCA2A like)
Inputs: CEY00_Acc01827 + DNA breakage
Outputs: Homologous recombination/ DNA repair
Location: nucleoplasm

(14) Homologous recombiantion DNA repair (RAD51)
Inputs: CEY00_Acc23425 + DNA breakage
Outputs: Homologous recombination/ DNA repair
Location: nucleoplasm
Activated by: salicylate

Participating genes (51): CEY00_Acc00932, CEY00_Acc01827, CEY00_Acc02191, CEY00_Acc03906, CEY00_Acc05453, CEY00_Acc07206, CEY00_Acc08006, CEY00_Acc09602, CEY00_Acc09837, CEY00_Acc09988, CEY00_Acc10027, CEY00_Acc10875, CEY00_Acc15406, CEY00_Acc16340, CEY00_Acc16341, CEY00_Acc16363, CEY00_Acc16411, CEY00_Acc16412, CEY00_Acc17382, CEY00_Acc17926, CEY00_Acc18178, CEY00_Acc18576, CEY00_Acc20140, CEY00_Acc21070, CEY00_Acc21517, CEY00_Acc21764, CEY00_Acc21836, CEY00_Acc21955, CEY00_Acc21988, CEY00_Acc22141, CEY00_Acc22393, CEY00_Acc22438, CEY00_Acc22439, CEY00_Acc23145, CEY00_Acc23154, CEY00_Acc23425, CEY00_Acc26228, CEY00_Acc26536, CEY00_Acc26596, CEY00_Acc26730, CEY00_Acc26893, CEY00_Acc28823, CEY00_Acc29251, CEY00_Acc29560, CEY00_Acc29812, CEY00_Acc29814, CEY00_Acc29818, CEY00_Acc30057, CEY00_Acc30325, CEY00_Acc32113, CEY00_Acc32391

Pathway: Salicylic acid signaling
Plant Reactome R-ACH-6788019

Parent pathway: Hormone signaling, transport, and metabolism